Peroxisome - Gymnogyps californianus (California condor)
KEGG pathway gcl04146
Organism: Gymnogyps californianus (California condor) (Eukaryotes > Animals > Birds > Accipitriformes)
Projected from a reference pathway through KEGG orthologs, so not all of it need apply to this organism.
Class: Cellular Processes > Transport and catabolism

[Interactions and regulation (reference wiring, genes placed by orthology)]
PEX1 is linked to PEX6 (relation type not given).
PEX6 is linked to PEX26 (relation type not given).
PEX7 is linked to PEX5L/PEX5 (relation type not given).
PEX5L/PEX5 is linked to PEX14 (relation type not given).
PEX13 is linked to PEX14 (relation type not given).

[Genes]
PEX16 (127017322): peroxisomal biogenesis factor 16 [K13335]
PEX3 (127015242): peroxisomal biogenesis factor 3 [K13336]
ABCD3 (127019303): ATP-binding cassette sub-family D member 3 isoform X1 [K05677; EC 7.6.2.4]
PEX1 (127012763): peroxisome biogenesis factor 1 isoform X1 [K13338; EC 3.6.4.-]
PEX6 (127015056): peroxisome biogenesis factor 6 [K13339; EC 3.6.4.-]
PEX26 (127012954): peroxisome assembly protein 26 [K13340]
PEX7 (127014175): peroxisomal biogenesis factor 7 [K13341]
PEX5L (127019918): PEX5-related protein isoform X1 [K13342]
PEX5 (127022985): peroxisomal biogenesis factor 5 isoform X1 [K13342]
PEX14 (127024741): peroxisomal membrane protein PEX14 [K13343]
PEX13 (127014893): peroxisome biogenesis factor 13 [K13344]
PEX12 (127024441): peroxisome assembly protein 12 [K13345]
PEX10 (127024872): peroxisome biogenesis factor 10 isoform X1 [K13346; EC 2.3.2.27]
PEX2 (127012957): peroxisome biogenesis factor 2 [K06664; EC 2.3.2.27, 2.3.2.36]
MPV17L2 (127025635): mpv17-like protein 2 isoform X1 [K13348]
MPV17L (127022657): mpv17-like protein [K13349]
PXMP4 (127023262): peroxisomal membrane protein 4 [K13350]
PEX11A (127020507): peroxisomal membrane protein 11A isoform X1 [K13351]
PEX11B (127027006): peroxisomal membrane protein 11B [K13352]
PEX11G (127025570): peroxisomal membrane protein 11C [K13353]
SLC25A17 (127023352): peroxisomal membrane protein PMP34 isoform X1 [K13354]
HACL1 (127013652): 2-hydroxyacyl-CoA lyase 1 [K12261; EC 4.1.2.63]
AMACR (127027475): alpha-methylacyl-CoA racemase [K01796; EC 5.1.99.4]
PHYH (127026080): phytanoyl-CoA dioxygenase, peroxisomal [K00477; EC 1.14.11.18]
ACOX3 (127015548): peroxisomal acyl-coenzyme A oxidase 3 [K00232; EC 1.3.3.6]
ACOX1 (127024013): peroxisomal acyl-coenzyme A oxidase 1 isoform X1 [K00232; EC 1.3.3.6]
ACOX2 (127021570): peroxisomal acyl-coenzyme A oxidase 2 [K10214; EC 1.17.99.3]
HSD17B4 (127027587): peroxisomal multifunctional enzyme type 2 [K12405; EC 1.1.1.-, 4.2.1.107, 4.2.1.119]
SCP2 (127019220): sterol carrier protein 2 isoform X1 [K08764; EC 2.3.1.176]
127017185: bile acid-CoA:amino acid N-acyltransferase-like [K00659; EC 2.3.1.65, 3.1.2.27, 3.1.2.2]
EHHADH (127020128): peroxisomal bifunctional enzyme [K07514; EC 4.2.1.17, 1.1.1.35, 5.3.3.8]
ACAA1 (127012854): 3-ketoacyl-CoA thiolase, peroxisomal [K07513; EC 2.3.1.16]
DECR2 (127022476): peroxisomal 2,4-dienoyl-CoA reductase [(3E)-enoyl-CoA-producing] isoform X1 [K13237; EC 1.3.1.124]
ABCD2 (127023170): ATP-binding cassette sub-family D member 2 [K05676; EC 7.6.2.4]
ABCD4 (127016542): lysosomal cobalamin transporter ABCD4 [K05678; EC 7.6.2.8]
SLC27A2 (127020738): long-chain fatty acid transport protein 2 isoform X1 [K08746; EC 6.2.1.-, 6.2.1.3]
ACSL1 (127015570): long-chain-fatty-acid--CoA ligase 1 isoform X1 [K01897; EC 6.2.1.3]
ACSL5 (127017569): long-chain-fatty-acid--CoA ligase 5 isoform X1 [K01897; EC 6.2.1.3]
ACSL4 (127019553): long-chain-fatty-acid--CoA ligase 4 isoform X1 [K01897; EC 6.2.1.3]
ACSL3 (127020010): fatty acid CoA ligase Acsl3 [K01897; EC 6.2.1.3]
ACSL6 (127021788): long-chain-fatty-acid--CoA ligase 6 isoform X1 [K01897; EC 6.2.1.3]
PECR (127018468): peroxisomal trans-2-enoyl-CoA reductase [K07753; EC 1.3.1.38]
ECI2 (127013631): enoyl-CoA delta isomerase 2 isoform X1 [K13239; EC 5.3.3.8]
NUDT7 (127021111): LOW QUALITY PROTEIN: peroxisomal coenzyme A diphosphatase NUDT7 [K17879; EC 3.6.1.77]
NUDT13 (127017694): NAD(P)H pyrophosphatase NUDT13, mitochondrial [K03426; EC 3.6.1.22]
NUDT12 (127027432): NAD-capped RNA hydrolase NUDT12 isoform X1 [K03426; EC 3.6.1.22]
NUDT19 (127021074): LOW QUALITY PROTEIN: acyl-coenzyme A diphosphatase NUDT19 [K13355; EC 3.6.1.77]
ACOT8 (127023511): acyl-coenzyme A thioesterase 8 [K11992; EC 3.1.2.27]
CRAT (127023586): LOW QUALITY PROTEIN: carnitine O-acetyltransferase [K00624; EC 2.3.1.7]
CROT (127013234): peroxisomal carnitine O-octanoyltransferase isoform X1 [K05940; EC 2.3.1.137]
MLYCD (127021014): malonyl-CoA decarboxylase, mitochondrial [K01578; EC 4.1.1.9]
GNPAT (127014968): dihydroxyacetone phosphate acyltransferase isoform X1 [K00649; EC 2.3.1.42]
AGPS (127018230): alkyldihydroxyacetonephosphate synthase, peroxisomal [K00803; EC 2.5.1.26]
FAR1 (127016659): fatty acyl-CoA reductase 1 isoform X1 [K13356; EC 1.2.1.84]
FAR2 (127021302): fatty acyl-CoA reductase 2 [K13356; EC 1.2.1.84]
MVK (127022832): mevalonate kinase isoform X1 [K00869; EC 2.7.1.36]
AGXT (127020287): alanine--glyoxylate aminotransferase [K00830; EC 2.6.1.44, 2.6.1.45, 2.6.1.51]
DAO (127022949): D-amino-acid oxidase [K00273; EC 1.4.3.3]
DDO (127014735): D-aspartate oxidase [K00272; EC 1.4.3.1]
IDH1 (127018212): isocitrate dehydrogenase [NADP] cytoplasmic [K00031; EC 1.1.1.42]
PAOX (127017995): peroxisomal N(1)-acetyl-spermine/spermidine oxidase [K00308; EC 1.5.3.13]
PIPOX (127024512): peroxisomal sarcosine oxidase [K00306; EC 1.5.3.1, 1.5.3.7]
HMGCLL1 (127014713): 3-hydroxymethyl-3-methylglutaryl-CoA lyase, cytoplasmic [K01640; EC 4.1.3.4]
HMGCL (127025050): hydroxymethylglutaryl-CoA lyase, mitochondrial isoform X1 [K01640; EC 4.1.3.4]
HAO1 (127015066): 2-Hydroxyacid oxidase 1 [K11517; EC 1.1.3.15]
HAO2 (127027178): 2-Hydroxyacid oxidase 2 isoform X1 [K11517; EC 1.1.3.15]
CAT (127017184): catalase [K03781; EC 1.11.1.6]
SOD1 (127022820): superoxide dismutase [Cu-Zn] [K04565; EC 1.15.1.1]
SOD2 (127015286): superoxide dismutase [Mn], mitochondrial isoform X1 [K04564; EC 1.15.1.1]
NOS2 (127024263): nitric oxide synthase, inducible [K13241; EC 1.14.13.39]
PRDX1 (127018948): peroxiredoxin-1 [K13279; EC 1.11.1.24]
EPHX2 (127014502): LOW QUALITY PROTEIN: bifunctional epoxide hydrolase 2 [K08726; EC 3.3.2.10, 3.1.3.76]
GSTK1 (127014235): glutathione S-transferase kappa 1 isoform X1 [K13299; EC 2.5.1.18]
XDH (127014229): xanthine dehydrogenase/oxidase [K00106; EC 1.17.1.4, 1.17.3.2]
